Pathway: Tyrosine metabolism - Oceanispirochaeta crateris
KEGG pathway ock00350
Organism: Oceanispirochaeta crateris (Prokaryotes > Bacteria > Spirochaetota > Oceanispirochaeta)
Projected from a reference pathway through KEGG orthologs, so not all of it need apply to this organism.
Class: Metabolism > Amino acid metabolism

Reactions:
- L-Tyrosine <=> 3-(4-Hydroxyphenyl)pyruvate. L-Tyrosine + 2-Oxoglutarate <=> 3-(4-Hydroxyphenyl)pyruvate + L-Glutamate (R00734, EC 2.6.1.1, 2.6.1.9). Catalysed by histidinol-phosphate aminotransferase: EXM22_00595; aspartate aminotransferase: EXM22_17655.
- 2,4-Dihydroxyhept-2-enedioate => Succinate semialdehyde. Succinate semialdehyde + Pyruvate <=> 2,4-Dihydroxyhept-2-enedioate (R01647, EC 4.1.2.52). Catalysed by 4-hydroxy-2-oxoheptanedioate aldolase: EXM22_17215.
